Regulon: F511_05126 targets
Species: Dorcoceras hygrometricum
Database: PlantRegMap
Method: promoter motif matches that lie in conserved elements or pass the FunTFBS conservation filter

Targets with a functional binding site (FunTFBS) (13):
F511_10550 F511_24230 F511_01420 F511_10747 F511_42336 F511_17085 F511_23568 F511_40352 F511_20418 F511_36698 F511_30833 F511_42944 F511_33278

Targets with a motif in a conserved element (81):
F511_00200, F511_00506, F511_00763, F511_00878, F511_01759, F511_02496, F511_03137, F511_03148, F511_04326, F511_04374, F511_04700, F511_04788, F511_05200, F511_05795, F511_05827, F511_05909, F511_06774, F511_06856, F511_07374, F511_08307, F511_08862, F511_09663, F511_10175, F511_10493, F511_10508,
F511_12979, F511_13932, F511_14077, F511_16169, F511_16904, F511_18086, F511_18233, F511_18280, F511_19203, F511_19659, F511_19717, F511_19966, F511_20002, F511_20343, F511_20749, F511_20773, F511_21805, F511_22103, F511_22147, F511_22527, F511_22780, F511_23085, F511_23107, F511_23288, F511_23554,
F511_24102, F511_24141, F511_24508, F511_24848, F511_25598, F511_26895, F511_26935, F511_27042, F511_28104, F511_28552, F511_29764, F511_30247, F511_30496, F511_31469, F511_31478, F511_31695, F511_32141, F511_32215, F511_32698, F511_34915, F511_35669, F511_36415, F511_36876, F511_38020, F511_38445,
F511_38863, F511_39252, F511_39260, F511_39971, F511_40880, F511_42613
